Isoleucine, leucine, valine biosynthesis in Candidatus Bandiella numerosa

Genome GCF_029981845.1 (Alphaproteobacteria); 1 of 11 orthologous groups present.

- AspB, Alanine aminotransferase (COG0436; EC 2.6.1.2): N3Z17_RS01715 (WP_282472290.1, 391 aa), N3Z17_RS03110 (WP_282472545.1, 405 aa)
Not found in this genome: IlvA (COG1171), IlvB (COG0028), IlvH (COG0440), IlvC (COG0059), IlvD (COG0129), LeuA (COG0119), LeuC (COG0065), LeuD (COG0066), IlvE (COG0115), TyrB (COG1448)
